Organism: Solanum tuberosum
Source: MapMan bin assignment (Mercator4 v7, UniTato)

Genes assigned to this bin (1):
- Soltu.DM.08G029340

MapMan bin: 28 > 1 > 1 > 5
Identifier: 28.1.1.5
Parent bin: Plant reproduction > gametogenesis > male gametophyt
